3-deoxy-D-manno-octulosonate biosynthesis in Marisediminitalea alba

Class: Carbohydrate biosynthesis. Proteins placed by automatic annotation (unreviewed entries).

Sub-pathway: 3-deoxy-D-manno-octulosonate from D-ribulose 5-phosphate
Step 2 of 3: 3-deoxy-8-phosphooctulonate synthase (EC 2.5.1.55). Genes: kdsA (C6Y40_16440, A0A2S9V848)
  D-arabinose 5-phosphate + phosphoenolpyruvate + H2O = 3-deoxy-alpha-D-manno-2-octulosonate-8-phosphate + phosphate [RHEA:14053]
